Organism: Tepidimonas taiwanensis. Proteins placed by automatic annotation (unreviewed entries).

Sub-pathway: succinyl-CoA from propanoyl-CoA
Step 1 of 3: propionyl-CoA carboxylase (EC 6.4.1.3). Genes: accA1_3 (Ttaiw_01934, A0A554X3G1)
  propanoyl-CoA + hydrogencarbonate + ATP = (S)-methylmalonyl-CoA + ADP + phosphate + H(+) [RHEA:23720]

Pathway: propanoyl-CoA degradation (metabolic intermediate metabolism) in Tepidimonas taiwanensis.
